Phytic acid biosynthesis

Organism: Olea europaea var. sylvestris
Source: Plant Reactome R-OES-9640027; GO: myo-inositol hexakisphosphate biosynthetic process (GO:0010264)

Inferred computationally, by protein orthology, from the curated rice pathway; names of forms and residue numbers follow that pathway's proteins.

Part of: Secondary metabolism
Sub-pathways:
- Phytic acid biosynthesis (lipid-independent)

Genes (sub-pathways included) (11): OE9A011758, OE9A019326, OE9A023868, OE9A038988, OE9A043218, OE9A051423, OE9A056968, OE9A067254, OE9A087803, OE9A089872, OE9A112191